MapMan bin: RNA processing > RNA surveillance > mRNA deadenylation-dependent decay > mRNA deadenylation > CCR4-NOT complex > scaffold component NOT1
Species: Populus trichocarpa
Database: MapMan bin assignment (PLAZA 5.0)
Identifier: 16.4.2.1.2.3
Parent bin: RNA processing > RNA surveillance > mRNA deadenylation-dependent decay > mRNA deadenylation > CCR4-NOT complex

Genes assigned to this bin (2):
- LOC7483819 (uncharacterized LOC7483819)
- LOC18105172 (uncharacterized LOC18105172)
